Tyrosine metabolism - Alteromonas australica H 17
KEGG pathway aal00350
Organism: Alteromonas australica H 17 (Prokaryotes > Bacteria > other Gammaproteobacteria > Alteromonas)
The steps and any description are KEGG's general ones. This genome's genes are matched to them by orthology.
Class: Metabolism > Amino acid metabolism

[Tyrosine degradation, tyrosine => homogentisate (module M00044, partly present)]
Step 1: L-Tyrosine <=> 3-(4-Hydroxyphenyl)pyruvate. L-Tyrosine + 2-Oxoglutarate <=> 3-(4-Hydroxyphenyl)pyruvate + L-Glutamate (R00734, EC 2.6.1.1, 2.6.1.9). Catalysed by aspartate aminotransferase: EP13_10835; histidinol-phosphate aminotransferase: EP13_11220, EP13_12255, EP13_15855.
Step 2: 3-(4-Hydroxyphenyl)pyruvate => Homogentisate. 3-(4-Hydroxyphenyl)pyruvate + Oxygen <=> Homogentisate + CO2 (R02521, EC 1.13.11.27). Catalysed by 4-hydroxyphenylpyruvate dioxygenase: EP13_07825.
Step 3: Homogentisate => 4-Maleylacetoacetate. Homogentisate + Oxygen <=> 4-Maleylacetoacetate (R02519, EC 1.13.11.5). Catalysed by homogentisate 1,2-dioxygenase: EP13_07830.
Step 4: 4-Maleylacetoacetate <=> 4-Fumarylacetoacetate (R03181, EC 5.2.1.2). Catalysed by maleylacetoacetate isomerase: EP13_05510.
Step 5: 4-Fumarylacetoacetate => Acetoacetate + Fumarate. Acetoacetate + Fumarate <=> 4-Fumarylacetoacetate + H2O (R01364, EC 3.7.1.2). Catalysed by fumarylacetoacetate (FAA) hydrolase: EP13_05505.

[Further reactions]
* Succinate semialdehyde => Succinate. Succinate semialdehyde + NAD+ + H2O <=> Succinate + NADH + H+ (R00713, EC 1.2.1.16). Catalysed by succinate-semialdehyde dehydrogenase / glutarate-semialdehyde dehydrogenase: gabD (EP13_17915), EP13_18640.
* Succinate semialdehyde => Succinate. Succinate semialdehyde + NADP+ + H2O <=> Succinate + NADPH + H+ (R00714, EC 1.2.1.16, 1.2.1.79). Catalysed by succinate-semialdehyde dehydrogenase / glutarate-semialdehyde dehydrogenase: gabD, EP13_18640.
* 3,4-Dihydroxyphenylethyleneglycol <=> 3,4-Dihydroxymandelaldehyde. 3,4-Dihydroxyphenylethyleneglycol + NAD+ <=> 3,4-Dihydroxymandelaldehyde + NADH + H+ (R04880, EC 1.1.1.1). Catalysed by S-(hydroxymethyl)glutathione dehydrogenase / alcohol dehydrogenase: EP13_14770.
